Pathway: Sulfur metabolism - Neisseria dentiae
KEGG pathway ndn00920
Organism: Neisseria dentiae (Prokaryotes > Bacteria > Betaproteobacteria > Neisseria)
Derived from the reference map by orthology, which does not show that the pathway is active here.
Class: Metabolism > Energy metabolism

Sulfur is an essential element for life and the metabolism of organic sulfur compounds plays an important role in the global sulfur cycle. Sulfur occurs in various oxidation states ranging from +6 in sulfate to -2 in sulfide (H2S). Sulfate reduction can occur in both an energy consuming assimilatory pathway and an energy producing dissimilatory pathway. The assimilatory pathway, which is found in a wide range of organisms, produces reduced sulfur compounds for the biosynthesis of S-containing amino acids and does not lead to direct excretion of sulfide. In the dissimilatory pathway, which is restricted to obligatory anaerobic bacterial and archaeal lineages, sulfate (or sulfur) is the terminal electron acceptor of the respiratory chain producing large quantities of inorganic sulfide. Both pathways start from the activation of sulfate by reaction with ATP to form adenylyl sulfate (APS). In the assimilatory pathway APS is converted to 3'-phosphoadenylyl sulfate (PAPS) and then reduced to sulfite, and sulfite is further reduced to sulfide by the assimilatory sulfite reductase. In the dissimilatory pathway APS is directly reduced to sulfite, and sulfite is further reduced to sulfide by the dissimilatory sulfite reductase. The capacity for oxidation of sulfur is quite widespread among bacteria and archaea, comprising phototrophs and chemolithoautotrophs. The SOX (sulfur-oxidation) system is a well-known sulfur oxidation pathway and is found in both photosynthetic and non-photosynthetic sulfur-oxidizing bacteria. Green sulfur bacteria and purple sulfur bacteria carry out anoxygenic photosynthesis with reduced sulfur compounds such as sulfide and elemental sulfur, as well as thiosulfate (in some species with the SOX system), as the electron donor for photoautotrophic growth. In some chemolithoautotrophic sulfur oxidizers (such as Thiobacillus denitrificans), it has been suggested that dissimilatory sulfur reduction enzymes operate in the reverse direction, forming a sulfur oxidation pathway from sulfite to APS and then to sulfate.

Cysteine biosynthesis, serine => cysteine (module M00021, complete in this genome):
1) L-Serine => O-Acetyl-L-serine. L-Serine + Acetyl-CoA <=> O-Acetyl-L-serine + CoA (R00586, EC 2.3.1.30). Catalysed by serine O-acetyltransferase: cysE (H3L92_12550).
2) O-Acetyl-L-serine + Hydrogen sulfide => L-Cysteine. O-Acetyl-L-serine + Hydrogen sulfide <=> L-Cysteine + Acetate (R00897, EC 2.5.1.47). Catalysed by cysteine synthase: cysK (H3L92_05865).

Assimilatory sulfate reduction, sulfate => H2S (module M00176, partly present):
1) Sulfate <=> Adenylyl sulfate. ATP + Sulfate <=> Diphosphate + Adenylyl sulfate (R00529, EC 2.7.7.4). Catalysed by sulfate adenylyltransferase subunit 1: H3L92_06715; sulfate adenylyltransferase subunit 2: cysD (H3L92_03800).
2) Adenylyl sulfate => 3'-Phosphoadenylyl sulfate. Reaction R00509. No gene is listed for this step.
3) 3'-Phosphoadenylyl sulfate => Sulfite. Thioredoxin + 3'-Phosphoadenylyl sulfate <=> Thioredoxin disulfide + Sulfite + Adenosine 3',5'-bisphosphate (R02021, EC 1.8.4.8). Catalysed by phosphoadenosine phosphosulfate reductase: H3L92_02915.
4) Sulfite <=> Hydrogen sulfide. Hydrogen sulfide + 3 NADP+ + 3 H2O <=> Sulfite + 3 NADPH + 3 H+ (R00858, EC 1.8.1.2). Catalysed by sulfite reductase (NADPH) flavoprotein alpha-component: H3L92_03810; sulfite reductase (NADPH) hemoprotein beta-component: cysI (H3L92_03345).

Further reactions:
- O-Succinyl-L-homoserine + Hydrogen sulfide => Succinate + L-Homocysteine. O-Succinyl-L-homoserine + Hydrogen sulfide <=> L-Homocysteine + Succinate (R01288, EC 2.5.1.48, 2.5.1.-). Catalysed by cystathionine gamma-synthase: H3L92_02920; O-succinylhomoserine sulfhydrylase: metZ (H3L92_02710).
- Thiosulfate => Sulfite. Thiosulfate + Cyanide ion <=> Sulfite + Thiocyanate (R01931, EC 2.8.1.1). Catalysed by thiosulfate sulfurtransferase: H3L92_07500.
- L-Homoserine => O-Succinyl-L-homoserine. Succinyl-CoA + L-Homoserine <=> CoA + O-Succinyl-L-homoserine (R01777, EC 2.3.1.46). Catalysed by homoserine O-acetyltransferase/O-succinyltransferase: H3L92_06580.

Other genes on the map:
- H3L92_05265: sulfate ABC transporter substrate-binding protein [K02048]
- H3L92_03805: sulfate ABC transporter substrate-binding protein [K23163]
- cysT (H3L92_03885): sulfate ABC transporter permease subunit CysT [K02046]
- cysW (H3L92_03880): sulfate ABC transporter permease subunit CysW [K02047]
- H3L92_03875: sulfate/molybdate ABC transporter ATP-binding protein [K02045; EC 7.3.2.3]

Modules complete in this genome:
- Cysteine biosynthesis, serine => cysteine (M00021)
